EMBL GEMs Tropicibacter naphthalenivorans DSM 19561: Murein Recycling
Organism: Tropicibacter naphthalenivorans DSM 19561
24 reactions and 18 genes.
The model file names no subsystems; reactions are grouped by the subsystem or pathway that their identifiers have in BiGG, VMH, KEGG or MetaCyc, so a group may be only a fragment of its pathway.

1. Murein D,D-endopeptidase (murein5px4p) (periplasm)
   H2O + Two disacharide linked murein units, pentapeptide crosslinked tetrapeptide (A2pm->D-ala) (middle of chain) → Two linked disacharide pentapeptide and tetrapeptide murein units (uncrosslinked, middle of chain)  (periplasm)
   Genes: WP_058245955.1 or WP_058248151.1

2. Murein D,D-endopeptidase (murein4px4px4p) (periplasm)
   H2O + Three disacharide linked murein units (tetrapeptide crosslinked tetrapeptide (A2pm->D-ala) & tetrapeptide corsslinked tetrapeptide (A2pm->D-ala)) (middle of chain) → Three disacharide linked murein units (tetrapeptide crosslinked tetrapeptide (A2pm->D-ala), one uncrosslinked tetrapaptide) (middle of chain)  (periplasm)
   Genes: WP_058245955.1 or WP_058248151.1

3. Murein lytic transglycosylase (murein4px4p4p) (periplasm)
   Three disacharide linked murein units (tetrapeptide crosslinked tetrapeptide (A2pm->D-ala), one uncrosslinked tetrapaptide) (middle of chain) → N-Acetyl-D-glucosamine(anhydrous)N-Acetylmuramyl-tetrapeptide + Two disacharide linked murein units, tetrapeptide corsslinked tetrapeptide (A2pm->D-ala) (middle of chain)  (periplasm)
   Genes: WP_058245643.1 or WP_058246020.1 or WP_058246838.1 or WP_083499739.1 or WP_083499874.1

4. GlcNAc-anhMurNAc tetrapeptide transport in via proton symport (periplasm)
   N-Acetyl-D-glucosamine(anhydrous)N-Acetylmuramyl-tetrapeptide [periplasm] + H+ [periplasm] → N-Acetyl-D-glucosamine(anhydrous)N-Acetylmuramyl-tetrapeptide [cytosol] + H+ [cytosol]

5. N-Acetyl-D-glucosamine(anhydrous)N-Acetylmuramyl-tetrapeptide amidase
   N-Acetyl-D-glucosamine(anhydrous)N-Acetylmuramyl-tetrapeptide + H2O → L-alanine-D-glutamate-meso-2,6-diaminoheptanedioate-D-alanine + N-Acetyl-D-glucosamine(anhydrous)N-Acetylmuramic acid  (cytosol)
   Genes: WP_058246520.1

6. Tetrapeptide L,D-carboxypeptidase
   L-alanine-D-glutamate-meso-2,6-diaminoheptanedioate-D-alanine + H2O → L-alanine-D-glutamate-meso-2,6-diaminoheptanedioate + D-Alanine  (cytosol)

7. L-alanyl-gamma-D-glutamyl-meso-diaminopimelate hydrolase
   L-alanine-D-glutamate-meso-2,6-diaminoheptanedioate + H2O → Meso-2,6-Diaminoheptanedioate + L-alanine-D-glutamate  (cytosol)

8. L-alanyl-gamma-glutamate epimerase, EC 5.1.1.20
   L-alanine-D-glutamate ⇌ L-alanine-L-glutamate  (cytosol)
   Genes: WP_058247370.1

9. L-alanyl-gamma-L-glutamate peptidase, EC 3.4.13.18
   L-alanine-L-glutamate + H2O → L-Alanine + L-Glutamate  (cytosol)

10. N-Acetyl-D-glucosamine(anhydrous)N-Acetylmuramyl beta -1,4-N-acetylglucosaminidase
   N-Acetyl-D-glucosamine(anhydrous)N-Acetylmuramic acid + H2O → N-Acetyl-D-glucosamine + 1,6-anhydrous-N-Acetylmuramate  (cytosol)
   Genes: WP_083499793.1

11. N-acetylglucosamine kinase, EC 2.7.1.59
   N-Acetyl-D-glucosamine + ATP → N-Acetyl-D-glucosamine 6-phosphate + ADP + H+  (cytosol)

12. 1,6-anhydrous-N-Acetylmuramate kinase
   1,6-anhydrous-N-Acetylmuramate + ATP + H2O → N-acetylmuramate 6-phosphate + ADP + H+  (cytosol)
   Genes: WP_058248369.1

13. N-Acetyl-D-glucosamine(anhydrous)N-Acetylmuramyl-tetrapeptide beta -1,4-N-acetylglucosaminidase
   N-Acetyl-D-glucosamine(anhydrous)N-Acetylmuramyl-tetrapeptide + H2O → N-Acetyl-D-glucosamine + 1,6-anhydrous-N-Acetylmuramyl-tetrapeptide  (cytosol)
   Genes: WP_083499793.1

14. Anhydrous-N-Acetylmuramyl-tetrapeptide amidase
   1,6-anhydrous-N-Acetylmuramyl-tetrapeptide + H2O → L-alanine-D-glutamate-meso-2,6-diaminoheptanedioate-D-alanine + 1,6-anhydrous-N-Acetylmuramate  (cytosol)
   Genes: WP_058246520.1

15. Murein D,D-endopeptidase (murein4px4p) (periplasm)
   H2O + Two disacharide linked murein units, tetrapeptide corsslinked tetrapeptide (A2pm->D-ala) (middle of chain) → Two linked disacharide tetrapeptide murein units (uncrosslinked, middle of chain)  (periplasm)
   Genes: WP_058245955.1 or WP_058248151.1

16. Murein lytic transglycosylase (murein4p4p) (periplasm)
   Two linked disacharide tetrapeptide murein units (uncrosslinked, middle of chain) → 2 N-Acetyl-D-glucosamine(anhydrous)N-Acetylmuramyl-tetrapeptide  (periplasm)
   Genes: WP_058245643.1 or WP_058246020.1 or WP_058246838.1 or WP_083499739.1 or WP_083499874.1

17. Murein L,D-endopeptidase (murein3px3p) (periplasm)
   H2O + Two disacharide linked murein units, tripeptide crosslinked tripeptide (A2pm->A2pm) (middle of chain) → Two linked disacharide tripeptide murein units (uncrosslinked, middle of chain)  (periplasm)
   Genes: WP_058245965.1 or WP_058246017.1 or WP_058246018.1 or WP_058246648.1 or WP_058246753.1 or WP_058247728.1 or WP_058249022.1

18. Murein lytic transglycosylase (murein3p3p) (periplasm)
   Two linked disacharide tripeptide murein units (uncrosslinked, middle of chain) → 2 N-Acetyl-D-glucosamine(anhydrous)N-Acetylmuramyl-tripeptide  (periplasm)
   Genes: WP_058245643.1 or WP_058246020.1 or WP_058246838.1 or WP_083499739.1 or WP_083499874.1

19. GlcNAc-anhMurNAc tripeptide transport in via proton symport (periplasm)
   N-Acetyl-D-glucosamine(anhydrous)N-Acetylmuramyl-tripeptide [periplasm] + H+ [periplasm] → N-Acetyl-D-glucosamine(anhydrous)N-Acetylmuramyl-tripeptide [cytosol] + H+ [cytosol]

20. N-Acetyl-D-glucosamine(anhydrous)N-Acetylmuramyl-tripeptide amidase
   N-Acetyl-D-glucosamine(anhydrous)N-Acetylmuramyl-tripeptide + H2O → L-alanine-D-glutamate-meso-2,6-diaminoheptanedioate + N-Acetyl-D-glucosamine(anhydrous)N-Acetylmuramic acid  (cytosol)
   Genes: WP_058246520.1

21. N-Acetyl-D-glucosamine(anhydrous)N-Acetylmuramyl-tripeptide beta -1,4-N-acetylglucosaminidase
   N-Acetyl-D-glucosamine(anhydrous)N-Acetylmuramyl-tripeptide + H2O → N-Acetyl-D-glucosamine + 1,6-anhydrous-N-Acetylmuramyl-tripeptide  (cytosol)
   Genes: WP_083499793.1

22. Anhydrous-N-Acetylmuramyl-tripeptide amidase
   1,6-anhydrous-N-Acetylmuramyl-tripeptide + H2O → L-alanine-D-glutamate-meso-2,6-diaminoheptanedioate + 1,6-anhydrous-N-Acetylmuramate  (cytosol)
   Genes: WP_058246520.1

23. Murein L,D-endopeptidase (murein5px3p) (periplasm)
   H2O + Two disacharide linked murein units, pentapeptide corsslinked tripeptide (A2pm->A2pm) (middle of chain) → Two linked disacharide pentapeptide and tripeptide murein units (uncrosslinked, middle of chain)  (periplasm)
   Genes: WP_058245965.1 or WP_058246017.1 or WP_058246018.1 or WP_058246648.1 or WP_058246753.1 or WP_058247728.1 or WP_058249022.1

24. Murein lytic transglycosylase (murein4p3p) (periplasm)
   Two linked disacharide tetrapeptide and tripeptide murein units (uncrosslinked, middle of chain) → N-Acetyl-D-glucosamine(anhydrous)N-Acetylmuramyl-tripeptide + N-Acetyl-D-glucosamine(anhydrous)N-Acetylmuramyl-tetrapeptide  (periplasm)
   Genes: WP_058245643.1 or WP_058246020.1 or WP_058246838.1 or WP_083499739.1 or WP_083499874.1

Genes: WP_058246520.1, WP_083499793.1, WP_058247370.1, WP_058248369.1, WP_058245955.1, WP_058248151.1, WP_058245965.1, WP_058246017.1, WP_058246018.1, WP_058246648.1, WP_058246753.1, WP_058247728.1, WP_058249022.1, WP_058245643.1, WP_058246020.1, WP_058246838.1, WP_083499739.1, WP_083499874.1